MapMan bin: Polyamine metabolism > polyamine degradation > FAD-dependent polyamine oxidase activities > cytosolic polyamine oxidase (PAO1)
Species: Brassica napus
Database: MapMan bin assignment (PLAZA 5.0)
Identifier: 8.5.2.1
Parent bin: Polyamine metabolism > polyamine degradation > FAD-dependent polyamine oxidase activities

Genes assigned to this bin (2):
- A03p06140
- C03p07150
